A KEGG organism pathway
Organism: Sphingobacterium daejeonense (Prokaryotes > Bacteria > Bacteroidota > Sphingobacterium)
Genes are placed on KEGG's reference pathway by orthology. The organism may not use every step.

Reactions:
  3-Oxoacyl-CoA <=> (3S)-3-Hydroxyacyl-CoA. (3S)-3-Hydroxyacyl-CoA + NAD+ <=> 3-Oxoacyl-CoA + NADH + H+ (R01778, EC 1.1.1.35). Catalysed by 3-hydroxyacyl-CoA dehydrogenase: NCTC13534_04906.
  3-Oxohexanoyl-CoA <=> (S)-Hydroxyhexanoyl-CoA. (S)-Hydroxyhexanoyl-CoA + NAD+ <=> 3-Oxohexanoyl-CoA + NADH + H+ (R04748, EC 1.1.1.35). Catalysed by 3-hydroxyacyl-CoA dehydrogenase: NCTC13534_04906.
  3-Oxooctanoyl-CoA <=> (S)-3-Hydroxyoctanoyl-CoA. (S)-3-Hydroxyoctanoyl-CoA + NAD+ <=> 3-Oxooctanoyl-CoA + NADH + H+ (R04745, EC 1.1.1.35). Catalysed by 3-hydroxyacyl-CoA dehydrogenase: NCTC13534_04906.
  3-Oxodecanoyl-CoA <=> (S)-Hydroxydecanoyl-CoA. (S)-Hydroxydecanoyl-CoA + NAD+ <=> 3-Oxodecanoyl-CoA + NADH + H+ (R04743, EC 1.1.1.35). Catalysed by 3-hydroxyacyl-CoA dehydrogenase: NCTC13534_04906.
  3-Oxododecanoyl-CoA <=> (S)-3-Hydroxydodecanoyl-CoA. (S)-3-Hydroxydodecanoyl-CoA + NAD+ <=> 3-Oxododecanoyl-CoA + NADH + H+ (R04741, EC 1.1.1.35). Catalysed by 3-hydroxyacyl-CoA dehydrogenase: NCTC13534_04906.
  3-Oxotetradecanoyl-CoA <=> (S)-3-Hydroxytetradecanoyl-CoA. (S)-3-Hydroxytetradecanoyl-CoA + NAD+ <=> 3-Oxotetradecanoyl-CoA + NADH (R04739, EC 1.1.1.35). Catalysed by 3-hydroxyacyl-CoA dehydrogenase: NCTC13534_04906.
  3-Oxopalmitoyl-CoA <=> (S)-3-Hydroxyhexadecanoyl-CoA. (S)-3-Hydroxyhexadecanoyl-CoA + NAD+ <=> 3-Oxopalmitoyl-CoA + NADH + H+ (R04737, EC 1.1.1.35). Catalysed by 3-hydroxyacyl-CoA dehydrogenase: NCTC13534_04906.

The pathway described above: Fatty acid elongation - Sphingobacterium daejeonense
KEGG pathway sdj00062
Class: Metabolism > Lipid metabolism
